Organism: Marinobacter gudaonensis. Proteins placed by automatic annotation (unreviewed entries).

Member: enoyl-[acyl-carrier-protein] reductase (NADH) (EC 1.3.1.9). Genes: SAMN04488073_0436 (A0A1I6GC58)
  a 2,3-saturated acyl-[ACP] + NAD(+) = a (2E)-enoyl-[ACP] + NADH + H(+) [RHEA:10240]
Member: beta-ketoacyl-[acyl-carrier-protein] synthase III (EC 2.3.1.180). Genes: fabH (SAMN04488073_0283, A0A1I6GA34)
  malonyl-[ACP] + acetyl-CoA + H(+) = 3-oxobutanoyl-[ACP] + CO2 + CoA [RHEA:12080]
Member: 3-hydroxyacyl-[acyl-carrier-protein] dehydratase (EC 4.2.1.59). Genes: SAMN04488073_1461 (A0A1I6GSR3)
  a (3R)-hydroxyacyl-[ACP] = a (2E)-enoyl-[ACP] + H2O [RHEA:13097]
Member: 3-oxoacyl-[acyl-carrier-protein] reductase (EC 1.1.1.100). Genes: SAMN04488073_0754 (A0A1I6GGG7)
  a (3R)-hydroxyacyl-[ACP] + NADP(+) = a 3-oxoacyl-[ACP] + NADPH + H(+) [RHEA:17397]
Member: beta-ketoacyl-[acyl-carrier-protein] synthase I (EC 2.3.1.41). Genes: SAMN04488073_1462 (A0A1I6GT57), SAMN04488073_2877 (A0A1I6HPL9)
  a fatty acyl-[ACP] + malonyl-[ACP] + H(+) = a 3-oxoacyl-[ACP] + holo-[ACP] + CO2 [RHEA:22836]
  (3Z)-decenoyl-[ACP] + malonyl-[ACP] + H(+) = 3-oxo-(5Z)-dodecenoyl-[ACP] + holo-[ACP] + CO2 [RHEA:54940]
Member: beta-ketoacyl-[acyl-carrier-protein] synthase I (EC 2.3.1.41); beta-ketoacyl-[acyl-carrier-protein] synthase II (EC 2.3.1.179). Genes: SAMN04488073_0752 (A0A1I6GGR2)
  a fatty acyl-[ACP] + malonyl-[ACP] + H(+) = a 3-oxoacyl-[ACP] + holo-[ACP] + CO2 [RHEA:22836]
  (9Z)-hexadecenoyl-[ACP] + malonyl-[ACP] + H(+) = 3-oxo-(11Z)-octadecenoyl-[ACP] + holo-[ACP] + CO2 [RHEA:55040]
Other members. Genes: acpP (SAMN04488073_0753, A0A1I6GGB9), SAMN04488073_1647 (A0A1I6GW22)

Pathway: fatty acid biosynthesis (lipid metabolism) in Marinobacter gudaonensis.
